# RNA processing > RNA modification > tRNA maturation > tRNA thiolation CTU1-URM1 pathway > adenylyltransferase (CNX5)

Organism: Spirodela polyrhiza
Source: MapMan bin assignment (MapMan store resource 545)

Genes assigned to this bin (1):
- spipo25g0006600

Identifier: 16.2.4.13.3
Parent bin: RNA processing > RNA modification > tRNA maturation > tRNA thiolation CTU1-URM1 pathway
